Tricarboxylic acid cycle in Sphaerotilus natans subsp. natans DSM 6575

Class: Carbohydrate metabolism. Proteins placed by automatic annotation (unreviewed entries).

Sub-pathway: fumarate from succinate (eukaryal route)
Step 1 of 1: succinate dehydrogenase (EC 1.3.5.1). Genes: X805_25660 (A0A059KK40)
  a quinone + succinate = fumarate + a quinol [RHEA:40523]

Sub-pathway: isocitrate from oxaloacetate
Step 1 of 2: citrate synthase (unknown stereospecificity) (EC 2.3.3.16); citrate (Si)-synthase (EC 2.3.3.1). Genes: X805_25690 (A0A059KKD2)
  oxaloacetate + acetyl-CoA + H2O = citrate + CoA + H(+) [RHEA:16845]
Step 2 of 2: aconitate hydratase (EC 4.2.1.3). Genes: X805_37140 (A0A059KGX1)
  citrate = D-threo-isocitrate [RHEA:10336]
Step 2 of 2: aconitate hydratase (EC 4.2.1.3); 2-methylisocitrate dehydratase (EC 4.2.1.99). Genes: X805_25590 (A0A059KKC1)
  citrate = D-threo-isocitrate [RHEA:10336]
  (2S,3R)-3-hydroxybutane-1,2,3-tricarboxylate = 2-methyl-cis-aconitate + H2O [RHEA:17941]

Not placed at a step:
Other members. Genes: X805_25650 (A0A059KK47)
